L-phenylalanine degradation in Amblyomma cajennense

Class: Amino-acid degradation. Proteins placed by automatic annotation (unreviewed entries).

Sub-pathway: acetoacetate and fumarate from L-phenylalanine
Step 4 of 6: homogentisate 1,2-dioxygenase (EC 1.13.11.5). Genes: A0A023FJJ3
  homogentisate + O2 = 4-maleylacetoacetate + H(+) [RHEA:15449]
Step 5 of 6: maleylacetoacetate isomerase (EC 5.2.1.2). Genes: A0A023FJC9
  4-maleylacetoacetate = 4-fumarylacetoacetate [RHEA:14817]
Step 5 of 6: maleylacetoacetate isomerase (EC 5.2.1.2); glutathione transferase (EC 2.5.1.18). Genes: A0A023FFS7, A0A023FHT9
  4-maleylacetoacetate = 4-fumarylacetoacetate [RHEA:14817]
  RX + glutathione = an S-substituted glutathione + a halide anion + H(+) [RHEA:16437]
Step 6 of 6: fumarylacetoacetase (EC 3.7.1.2). Genes: A0A023FJT6
  4-fumarylacetoacetate + H2O = acetoacetate + fumarate + H(+) [RHEA:10244]
